Organism: Homo sapiens

Components:
- CTPS1 (CTP synthase 1, UniProt P17812)
- TIGD3 (Tigger transposable element-derived protein 3, UniProt Q6B0B8)
- ZBTB49 (Zinc finger and BTB domain-containing protein 49, UniProt Q6ZSB9)
- CTPS2 (CTP synthase 2, UniProt Q9NRF8)

hu.MAP: huMAP3_11334.1
Evidence: machine learning method evidence used in automatic assertion (ECO:0008004)

Complex: Predicted complex CTPS1-CTPS2-TIGD3-ZBTB49
Complex Portal accession: CPX-16432